AGORA2 Prevotella buccae D17: Nucleotide interconversion
Organism: Prevotella buccae D17
57 reactions and 43 genes.
Reactions are grouped by the subsystem they have in other AGORA2 strains.

reaction | equation | compartment | EC | gene rule | PMID
2,3-Cyclic UMP 3-nucleotidohydrolase | 2,3-cyclic UMP(1-) + H2O => 3-UMP(2-) + H+ | cytoplasm | 3.1.4.16 | HMPREF0649_RS02690 | -
2,3-Cyclic CMP 3-nucleotidohydrolase | 2,3-Cyclic CMP + H2O => 3-cmp + H+ | cytoplasm | 3.1.4.16 | HMPREF0649_RS02690 | -
2,3-Cyclic AMP 3-nucleotidohydrolase | 2,3-Cyclic AMP + H2O => 3-AMP(2-) + H+ | cytoplasm | 3.1.4.16 | HMPREF0649_RS02690 | -
2,3-Cyclic GMP 3-nucleotidohydrolase | 2,3-Cyclic GMP + H2O => 3-GMP + H+ | cytoplasm | 3.1.4.16 | HMPREF0649_RS02690 | -
Adenylate Kinase | AMP + ATP <=> 2 ADP | cytoplasm | 2.7.4.3 | 575611.3.1166_17.peg | -
adenylate kinase (dTTP) | AMP + dTTP <=> ADP + dTDP | cytoplasm | - | 575611.3.1166_17.peg | -
Adentylate Kinase (GTP) | AMP + GTP <=> ADP + GDP | cytoplasm | 2.7.4.10, 2.7.4.4 | 575611.3.1166_17.peg | -
Adenylate Cyclase | ATP => 3,5-cyclic AMP(1-) + Diphosphate | cytoplasm | 4.6.1.1 | WP_004344969.1 or HMPREF0649_RS04535 or HMPREF0649_RS08145 or HMPREF0649_RS04335 or HMPREF0649_RS04535 or WP_004344969.1 or HMPREF0649_RS04335 or HMPREF0649_RS08145 | -
ADPribose Diphosphatase | ADPribose + H2O => AMP + 2 H+ + alpha-D-Ribose 5-phosphate | cytoplasm | 3.6.1.13 | HMPREF0649_RS10380 | -
Adenylosuccinate Synthase | L-aspartate + GTP + IMP => N6-(1,2-Dicarboxyethyl)-AMP + GDP + 2 H+ + phosphate | cytoplasm | 6.3.4.4 | 575611.3.447.peg | -
3, 5-Bisphosphate Nucleotidase | H2O + adenosine 3,5-bismonophosphate(4-) => AMP + phosphate | cytoplasm | 3.1.3.7, 3.1.3.97 | - | -
CTP Synthase (NH3) | ATP + Ammonium + UTP => ADP + CTP + 2 H+ + phosphate | cytoplasm | 6.3.4.2 | WP_050764304.1 or HMPREF0649_RS03125 | -
adenylate kinase (CTP) | AMP + CTP <=> ADP + CDP | cytoplasm | - | 575611.3.1166_17.peg | -
Cytidylate Kinase (CMP) | ATP + CMP <=> ADP + CDP | cytoplasm | 2.7.4.14, 2.7.4.25 | HMPREF0649_RS13290 or HMPREF0649_RS08660 or WP_004343724.1 or WP_004342411.1 | -
ribonucleoside-triphosphate reductase (CTP) | CTP + Reduced thioredoxin => dCTP + H2O + Oxidized thioredoxin | cytoplasm | 1.17.4.2 | HMPREF0649_RS03845 or WP_004341176.1 | -
adenylate kinase (dCTP) | AMP + dCTP <=> ADP + dCDP | cytoplasm | - | 575611.3.1166_17.peg | -
Cytidylate Kinase (dCMP) | ATP + dCMP <=> ADP + dCDP | cytoplasm | 2.7.4.13, 2.7.4.14, 2.7.4.25 | HMPREF0649_RS13290 or WP_004342411.1 or WP_004343724.1 or HMPREF0649_RS08660 | -
ATPcytidine 5-Phosphotransferase | ATP + Cytidine => ADP + CMP + H+ | cytoplasm | 2.7.1.213, 2.7.1.48 | HMPREF0649_RS11740 or WP_004340202.1 or HMPREF0649_RS00885 | -
cytidine kinase (GTP) | Cytidine + GTP => CMP + GDP + H+ | cytoplasm | 2.7.1.213, 2.7.1.48 | HMPREF0649_RS11740 or WP_004340202.1 or HMPREF0649_RS00885 | -
ITPcytidine 5-phosphotransferase | Cytidine + ITP(3-) => CMP + H+ + IDP(3-) | cytoplasm | 2.7.4.14 | HMPREF0649_RS08660 or WP_004342411.1 or WP_004343724.1 or HMPREF0649_RS13290 | -
UTPcytidine 5-phosphotransferase | Cytidine + UTP => CMP + H+ + UDP | cytoplasm | 2.7.1.48 | WP_004340202.1 or HMPREF0649_RS11740 or HMPREF0649_RS00885 | -
Deoxyuridine Kinase (ATP:Deoxyuridine) | ATP + Deoxyuridine => ADP + dUMP + H+ | cytoplasm | 2.7.1.145, 2.7.1.21 | WP_004342160.1 or HMPREF0649_RS07645 | -
Thymidylate Synthase | dUMP + 5,10-Methylenetetrahydrofolate => 7,8-Dihydrofolate + dTMP | cytoplasm | 2.1.1.45 | 575611.3.2414_20.peg | -
DTMP Kinase | ATP + dTMP => ADP + dTDP | cytoplasm | 2.7.4.12, 2.7.4.13, 2.7.4.9 | - | -
ATP:dUMP Phosphotransferase | ATP + dUMP <=> ADP + dUDP | cytoplasm | 3.2.1.18 | WP_039858965.1 or HMPREF0649_RS04750 or WP_004341493.1 | -
adenylate kinase (dUTP) | AMP + dUTP <=> ADP + dUDP | cytoplasm | - | 575611.3.1166_17.peg | -
Deoxyuridine Phosphorylase | Deoxyuridine + phosphate <=> 2-Deoxy-D-ribose 1-phosphate + uracil | cytoplasm | 2.4.2.1, 2.4.2.2, 2.4.2.3, 2.4.2.4 | HMPREF0649_RS06715 or HMPREF0649_RS01815 or WP_004345752.1 | -
IMP Dehydrogenase | H2O + IMP + NAD+ => H+ + NADH + Xanthosine 5-phosphate | cytoplasm | 1.1.1.205 | 575611.3.1948_19.peg | -
GMP Synthase | ATP + L-glutamine + H2O + Xanthosine 5-phosphate => AMP + L-glutamate + GMP + 2 H+ + Diphosphate | cytoplasm | 6.3.5.2 | 575611.3.258_17.peg | -
Guanylate Kinase (GMP:ATP) | ATP + GMP <=> ADP + GDP | cytoplasm | 2.7.4.8 | HMPREF0649_RS04750 or WP_004341493.1 or HMPREF0649_RS04750 or WP_004341493.1 | -
guanylate kinase (GMPdATP) | dATP + GMP <=> dADP + GDP | cytoplasm | 2.7.4.8 | HMPREF0649_RS04750 or WP_004341493.1 | -
adenylate kinase (dATP) | AMP + dATP <=> ADP + dADP | cytoplasm | - | 575611.3.1166_17.peg | -
ATP:AMP Phosphotransferase Ec:2.7.4.11 | ATP + dAMP(2-) <=> ADP + dADP | cytoplasm | 2.7.4.11 | HMPREF0649_RS05795 or WP_039857682.1 | -
5-Nucleotidase (GMP) | GMP + H2O => Guanosine + phosphate | cytoplasm | 3.1.3.5 | HMPREF0649_RS05725 or HMPREF0649_RS02690 or WP_004342752.1 or HMPREF0649_RS05720 | -
Guanosine Aminohydrolase | Guanosine + H2O + H+ <=> Ammonium + xanthosine | cytoplasm | 3.5.4.15 | HMPREF0649_RS08270 | -
Purine-Nucleoside Phosphorylase (Xanthosine) | phosphate + xanthosine <=> alpha-D-Ribose 1-phosphate + Xanthine | cytoplasm | 2.4.2.-, 2.4.2.1 | HMPREF0649_RS01815 or HMPREF0649_RS06715 or WP_004345752.1 | -
Purine-Nucleoside Phosphorylase (Adenosine) | Adenosine + phosphate <=> Adenine + alpha-D-Ribose 1-phosphate | cytoplasm | 2.4.2.1 | HMPREF0649_RS01815 or HMPREF0649_RS06715 or WP_004345752.1 | -
5-Nucleotidase (XMP) | H2O + Xanthosine 5-phosphate => phosphate + xanthosine | cytoplasm | 3.1.3.5 | HMPREF0649_RS05725 or HMPREF0649_RS02690 or WP_004342752.1 or HMPREF0649_RS05720 | -
ATP:nucleoside-phosphate phosphotransferase | ATP + Nucleoside phosphate <=> ADP + Nucleoside diphosphate | cytoplasm | - | WP_004341493.1 or HMPREF0649_RS04750 | -
5-Nucleotidase (AMP) | AMP + H2O => Adenosine + phosphate | cytoplasm | 3.1.3.5 | HMPREF0649_RS05720 or WP_004342752.1 or HMPREF0649_RS02690 or HMPREF0649_RS05725 | -
Adenosine Kinase | Adenosine + ATP => ADP + AMP + H+ | cytoplasm | 2.7.1.20, 2.7.1.74 | WP_004342320.1 or WP_039857313.1 | -
guanosine-3,5-bis(diphosphate) 3-diphosphatase | H2O + Guanosine 3,5-bis(diphosphate) => GDP + Diphosphate | cytoplasm | 3.1.7.2 | HMPREF0649_RS00770 | -
ribonucleoside-triphosphate reductase (ATP) | ATP + Reduced thioredoxin => dATP + H2O + Oxidized thioredoxin | cytoplasm | 1.17.4.2 | HMPREF0649_RS03845 or WP_004341176.1 | -
ribonucleoside-triphosphate reductase (GTP) | GTP + Reduced thioredoxin => dGTP + H2O + Oxidized thioredoxin | cytoplasm | 1.17.4.2 | HMPREF0649_RS03845 or WP_004341176.1 | -
adenylate kinase (dGTP) | AMP + dGTP <=> ADP + dGDP | cytoplasm | - | 575611.3.1166_17.peg | -
Deoxyguanylate Kinase (dGMP:ATP) | ATP + dGMP <=> ADP + dGDP | cytoplasm | 2.7.4.12, 2.7.4.13, 2.7.4.8 | WP_004341493.1 or HMPREF0649_RS04750 or WP_004341493.1 or HMPREF0649_RS04750 | -
Nucleoside triphosphate tripolyhydrolase | dGTP + H2O => Deoxyguanosine + triphosphate(5-) | cytoplasm | 3.1.5.1 | HMPREF0649_RS06375 or HMPREF0649_RS09660 | -
ATP:Deoxyguanosine 5-Phosphotransferase | ATP + Deoxyguanosine => ADP + dGMP + H+ | cytoplasm | 2.7.1.113 | ((HMPREF0649_RS08100 or HMPREF0649_RS08105) and (HMPREF0649_RS08100 or HMPREF0649_RS08105)) or HMPREF0649_RS08105 or HMPREF0649_RS08100 | -
5-Nucleotidase (dGMP) | dGMP + H2O => Deoxyguanosine + phosphate | cytoplasm | 3.1.3.5, 3.1.3.89 | HMPREF0649_RS05725 or HMPREF0649_RS05720 or HMPREF0649_RS02690 or WP_004342752.1 | -
adenylate kinase (Inorganic triphosphate) | AMP + triphosphate(5-) <=> ADP + Diphosphate | cytoplasm | 2.7.4.3 | HMPREF0649_RS05795 or WP_039857682.1 | -
ribonucleoside-triphosphate reductase (UTP) | Reduced thioredoxin + UTP => dUTP + H2O + Oxidized thioredoxin | cytoplasm | 1.17.4.2 | HMPREF0649_RS03845 or WP_004341176.1 | -
Thymidine Kinase (ATP:Thymidine) | ATP + Thymidine => ADP + dTMP + H+ | cytoplasm | 2.7.1.145, 2.7.1.21 | HMPREF0649_RS07645 or WP_004342160.1 | -
UMP Kinase | ATP + UMP <=> ADP + UDP | cytoplasm | 2.7.4.14, 2.7.4.22, 2.7.4.4 | WP_039858965.1 or HMPREF0649_RS05795 or WP_039857682.1 or WP_004341493.1 or HMPREF0649_RS04750 | -
Uridine triphosphate:AMP phosphotransferase | AMP + UTP <=> ADP + UDP | cytoplasm | 2.7.4.10 | 575611.3.1166_17.peg | -
Hypoxanthine:Oxygen Oxidoreductase | H2O + Hypoxanthine + O2 => Hydrogen peroxide + Xanthine | cytoplasm | 1.17.3.2 | WP_004341176.1 | -
Deoxyadenosine Kinase | ATP + 2-deoxyadenosine => ADP + dAMP(2-) + H+ | cytoplasm | 2.7.1.145, 2.7.1.74, 2.7.1.76 | (HMPREF0649_RS08105 or HMPREF0649_RS08100) and (HMPREF0649_RS08105 or HMPREF0649_RS08100) | -
5-Nucleotidase (dAMP) | dAMP(2-) + H2O => 2-deoxyadenosine + phosphate | cytoplasm | 3.1.3.5, 3.1.3.89 | HMPREF0649_RS05720 or HMPREF0649_RS02690 or WP_004342752.1 or HMPREF0649_RS05725 | -